One subsystem of EMBL GEMs Dehalococcoides mccartyi 195, a genome-scale metabolic model of Dehalococcoides mccartyi 195: 9 reactions and 4 genes.
The model file names no subsystems; reactions are grouped by the subsystem or pathway that their identifiers have in BiGG, VMH, KEGG or MetaCyc, so a group may be only a fragment of its pathway.

reaction | equation | compartment | EC | gene rule | PMID
Glycolaldehyde dehydrogenase | Glycolaldehyde + H2O + Nicotinamide adenine dinucleotide => Glycolate + 2 H+ + Nicotinamide adenine dinucleotide - reduced | cytosol | 1.2.1.21 | - | -
2-amino-4-hydroxy-6-hydroxymethyldihydropteridine diphosphokinase | ATP + 2 Amino 4 hydroxy 6 hydroxymethyl 7 8 dihydropteridine => AMP + H+ + 2 Amino 4 hydroxy 6 hydroxymethyl 7 8 dihydropteridine diphosphate | cytosol | - | - | -
Dihydropteroate synthase | 4-Aminobenzoate + 2 Amino 4 hydroxy 6 hydroxymethyl 7 8 dihydropteridine diphosphate => Dihydropteroate + Diphosphate | cytosol | 2.5.1.15 | folP | -
Methylenetetrahydrofolate dehydrogenase (NADP) | 5,10-Methylenetetrahydrofolate + Nicotinamide adenine dinucleotide phosphate <=> 5,10-Methenyltetrahydrofolate + Nicotinamide adenine dinucleotide phosphate - reduced | cytosol | 1.5.1.5 | DET_RS03675 or DET_RS03690 | -
Methenyltetrahydrofolate cyclohydrolase | H2O + 5,10-Methenyltetrahydrofolate <=> 10-Formyltetrahydrofolate + H+ | cytosol | 3.5.4.9 | DET_RS03675 or DET_RS03690 | -
Formyltetrahydrofolate deformylase | 10-Formyltetrahydrofolate + H2O => Formate + H+ + 5,6,7,8-Tetrahydrofolate | cytosol | 3.5.1.10 | purU | -
Formate-tetrahydrofolate ligase | ATP + Formate + 5,6,7,8-Tetrahydrofolate => 10-Formyltetrahydrofolate + ADP + Phosphate | cytosol | 6.3.4.3 | DET_RS03675 or DET_RS03690 | -
Tetrahydrofolate aminomethyltransferase | H2O + 5,10-Methenyltetrahydrofolate => 5-Formyltetrahydrofolate + H+ | cytosol | 2.1.2.10 | - | -
5-Formyltetrahydrofolate | 5-Formyltetrahydrofolate + L-Glutamate + H+ => 5,6,7,8-Tetrahydrofolate + N-Formyl-L-glutamate | cytosol | 2.1.2.5 | - | -

Genes: folP, purU, DET_RS03675, DET_RS03690

Subsystem: Folate Metabolism